Glutamate metabolism in Pseudoramibacter alactolyticus ATCC 23263
Subsystem of AGORA2 Pseudoramibacter alactolyticus ATCC 23263, a genome-scale metabolic model of Pseudoramibacter alactolyticus ATCC 23263, version 2.01. It holds 6 reactions and 18 genes.
Reactions are grouped by the subsystem they have in other AGORA2 strains.

1. glutamate racemase, EC 5.1.1.3
   D-Glutamate ⇌ L-glutamate  (cytoplasm)
   Genes: 887929.3.1396.peg

2. Glutamine Synthetase, EC 6.3.1.2
   ATP + L-glutamate + Ammonium → ADP + L-glutamine + H+ + phosphate  (cytoplasm)
   Genes: 887929.3.1819_19.peg or 887929.3.2056_19.peg or 887929.3.2057_19.peg or 887929.3.2065_18.peg

3. L-Glutamate:NADP+ oxidoreductase (transaminating), EC 1.4.1.13
   2 L-glutamate + NADP+ ⇌ 2-Oxoglutarate + L-glutamine + H+ + NADPH  (cytoplasm)
   Genes: unknown gene and (g.3589.peg.344 or g.3589.peg.1713 or g.3589.peg.616 or g.3589.peg.1382)

4. glutamate dehydrogenase (NADP), EC 1.4.1.4
   L-glutamate + H2O + NADP+ ⇌ 2-Oxoglutarate + H+ + NADPH + Ammonium  (cytoplasm)
   Genes: 887929.3.271_8.peg

5. glutamate synthase (NADH2), EC 1.4.1.13
   2-Oxoglutarate + L-glutamine + H+ + NADH → 2 L-glutamate + NAD+  (cytoplasm)
   Genes: 887929.3.1239_1.peg or 887929.3.1586_1.peg or 887929.3.2060_1.peg or 887929.3.2061_1.peg

6. glutamate synthase (NADPH), EC 1.4.1.13
   2-Oxoglutarate + L-glutamine + H+ + NADPH → 2 L-glutamate + NADP+  (cytoplasm)
   Genes: 887929.3.peg.1239 or 887929.3.peg.1586 or 887929.3.peg.2060 or 887929.3.peg.2061

Genes: 887929.3.1819_19.peg, 887929.3.2056_19.peg, 887929.3.2057_19.peg, 887929.3.2065_18.peg, 887929.3.271_8.peg, g.3589.peg.344, g.3589.peg.1713, g.3589.peg.616, g.3589.peg.1382, 887929.3.1396.peg, 887929.3.1239_1.peg, 887929.3.1586_1.peg, 887929.3.2060_1.peg, 887929.3.2061_1.peg, 887929.3.peg.1239, 887929.3.peg.1586, 887929.3.peg.2060, 887929.3.peg.2061